Sulfur metabolism in Aliivibrio sp.
Subsystem of Aliivibrio_sp__A11_bc57__testmultiplegenomes_RAST_fbamodel_SEED_model (TheMEMOLab/SalmonMicrobialGenomeAtlas_SMGA), a genome-scale metabolic model of Aliivibrio sp.. It holds 3 reactions and 7 genes.
The model file names no subsystems; reactions are grouped by the subsystem or pathway that their identifiers have in BiGG, VMH, KEGG or MetaCyc, so a group may be only a fragment of its pathway.

1. thiosulfate:cyanide sulfurtranserase, EC 2.8.1.1
   HCN + H2S2O3 ⇌ H+ + Sulfite + Thiocyanate  (cytosol_0)
   Genes: Aliivibrio_sp._A11_bc57__testmultiplegenomes.RAST.CDS.2378

2. hydrogen-sulfide:NADP+ oxidoreductase, EC 1.8.1.2, 1.8.2.2
   3 NADPH + 3 H+ + Sulfite → 3 H2O + 3 NADP + H2S  (cytosol_0)
   Genes: (Aliivibrio_sp._A11_bc57__testmultiplegenomes.RAST.CDS.1968 or Aliivibrio_sp._A11_bc57__testmultiplegenomes.RAST.CDS.1967) and Aliivibrio_sp._A11_bc57__testmultiplegenomes.RAST.CDS.1969

3. adenosine 3 5 bisphosphate sulfite oxidized thioredoxin oxidoreductase 3 phosphoadenosine 5 phosphosulfate forming, EC 1.8.4.8
   3-phosphoadenylylsulfate + trdrd → Adenosine 3-5-bisphosphate + H+ + Sulfite + trdox  (cytosol_0)
   Genes: Aliivibrio_sp._A11_bc57__testmultiplegenomes.RAST.CDS.1966 or (Aliivibrio_sp._A11_bc57__testmultiplegenomes.RAST.CDS.4039 or Aliivibrio_sp._A11_bc57__testmultiplegenomes.RAST.CDS.2201)